# Folate biosynthesis - Streptomyces viridifaciens
KEGG pathway svr00790
Organism: Streptomyces viridifaciens (Prokaryotes > Bacteria > Actinomycetota > Streptomyces)
Derived from the reference map by orthology, which does not show that the pathway is active here.
Class: Metabolism > Metabolism of cofactors and vitamins

[Tetrahydrofolate biosynthesis, GTP => THF (module M00126, partly present)]
1. GTP => Formamidopyrimidine nucleoside triphosphate. GTP + H2O <=> Formamidopyrimidine nucleoside triphosphate (R00428, EC 3.5.4.16). Catalysed by GTP cyclohydrolase IA: folE (CP971_14725).
2. Formamidopyrimidine nucleoside triphosphate => 2,5-Diaminopyrimidine nucleoside triphosphate. Formamidopyrimidine nucleoside triphosphate + H2O <=> 2,5-Diaminopyrimidine nucleoside triphosphate + Formate (R05046, EC 3.5.4.16). Catalysed by GTP cyclohydrolase IA: folE.
3. 2,5-Diaminopyrimidine nucleoside triphosphate <=> 2,5-Diamino-6-(5'-triphosphoryl-3',4'-trihydroxy-2'-oxopentyl)-amino-4-oxopyrimidine (R05048, EC 3.5.4.16). Catalysed by GTP cyclohydrolase IA: folE.
4. 2,5-Diamino-6-(5'-triphosphoryl-3',4'-trihydroxy-2'-oxopentyl)-amino-4-oxopyrimidine => 7,8-Dihydroneopterin 3'-triphosphate. 7,8-Dihydroneopterin 3'-triphosphate + H2O <=> 2,5-Diamino-6-(5'-triphosphoryl-3',4'-trihydroxy-2'-oxopentyl)-amino-4-oxopyrimidine (R04639, EC 3.5.4.16). Catalysed by GTP cyclohydrolase IA: folE.
5. 7,8-Dihydroneopterin 3'-triphosphate => Dihydroneopterin phosphate. Reaction R04638. No gene is listed for this step.
6. Dihydroneopterin phosphate => 7,8-Dihydroneopterin. Reaction R04621. No gene is listed for this step.
7. 7,8-Dihydroneopterin => 6-(Hydroxymethyl)-7,8-dihydropterin. 7,8-Dihydroneopterin <=> Glycolaldehyde + 6-(Hydroxymethyl)-7,8-dihydropterin (R03504, EC 4.1.2.25). Catalysed by 7,8-dihydroneopterin aldolase/epimerase/oxygenase: folB (CP971_14695).
8. 6-(Hydroxymethyl)-7,8-dihydropterin => 6-Hydroxymethyl-7,8-dihydropterin diphosphate. ATP + 6-(Hydroxymethyl)-7,8-dihydropterin <=> AMP + 6-Hydroxymethyl-7,8-dihydropterin diphosphate (R03503, EC 2.7.6.3). Catalysed by 2-amino-4-hydroxy-6-hydroxymethyldihydropteridine diphosphokinase: folK (CP971_14690).
9. From the product of step 7: 6-(Hydroxymethyl)-7,8-dihydropterin => Dihydropteroate. 6-(Hydroxymethyl)-7,8-dihydropterin + 4-Aminobenzoate <=> Dihydropteroate + H2O (R03066, EC 2.5.1.15). Catalysed by dihydropteroate synthase: folP (CP971_14705).
10. From the product of step 8: 6-Hydroxymethyl-7,8-dihydropterin diphosphate => Dihydropteroate. 6-Hydroxymethyl-7,8-dihydropterin diphosphate + 4-Aminobenzoate <=> Diphosphate + Dihydropteroate (R03067, EC 2.5.1.15). Catalysed by dihydropteroate synthase: folP.
11. Dihydropteroate => Dihydrofolate. ATP + Dihydropteroate + L-Glutamate <=> ADP + Orthophosphate + Dihydrofolate (R02237, EC 6.3.2.12, 6.3.2.17). Catalysed by dihydrofolate synthase / folylpolyglutamate synthase: CP971_22550.
12. Dihydrofolate <=> Tetrahydrofolate. Reaction R00936 or R00939. No gene is listed for this step.

[Molybdenum cofactor biosynthesis, GTP => molybdenum cofactor (module M00880, partly present)]
1. GTP => (8S)-3',8-Cyclo-7,8-dihydroguanosine 5'-triphosphate. GTP + S-Adenosyl-L-methionine + Reduced acceptor <=> (8S)-3',8-Cyclo-7,8-dihydroguanosine 5'-triphosphate + 5'-Deoxyadenosine + L-Methionine + Acceptor (R09394, EC 4.1.99.22). Catalysed by GTP 3',8-cyclase: moaA (CP971_08760), moaA (CP971_25570).
2. (8S)-3',8-Cyclo-7,8-dihydroguanosine 5'-triphosphate => Precursor Z. (8S)-3',8-Cyclo-7,8-dihydroguanosine 5'-triphosphate + H2O <=> Precursor Z + Diphosphate (R11372, EC 4.6.1.17). Catalysed by cyclic pyranopterin monophosphate synthase: moaC (CP971_13720).
3. Precursor Z => Molybdopterin. Precursor Z + 2 Thiocarboxy-[sulfur-carrier protein] <=> Molybdopterin + 2 Sulfur-carrier protein (R09395, EC 2.8.1.12). Catalysed by molybdopterin synthase catalytic subunit: CP971_12530.
4. Molybdopterin => Adenylated molybdopterin. Reaction R09726. No gene is listed for this step.
5. Adenylated molybdopterin => Molybdoenzyme molybdenum cofactor. Adenylated molybdopterin + Molybdate <=> Molybdoenzyme molybdenum cofactor + AMP + H2O (R09735, EC 2.10.1.1). Catalysed by molybdopterin molybdotransferase: CP971_13725, CP971_16670.

[Further reactions]
* GTP => 2,5-Diamino-6-(5-phospho-D-ribosylamino)pyrimidin-4(3H)-one. GTP + 4 H2O <=> Formate + 2,5-Diamino-6-(5-phospho-D-ribosylamino)pyrimidin-4(3H)-one + 2 Orthophosphate (R00425, EC 3.5.4.25). Catalysed by GTP cyclohydrolase II: CP971_05340; 3,4-dihydroxy 2-butanone 4-phosphate synthase / GTP cyclohydrolase II: CP971_28610.
* 7,8-Dihydroneopterin => 7,8-Dihydroxanthopterin. 7,8-Dihydroneopterin + Oxygen <=> 7,8-Dihydroxanthopterin + Formate + Glycolaldehyde (R11037, EC 1.13.11.81). Catalysed by 7,8-dihydroneopterin aldolase/epimerase/oxygenase: folB.
* 7,8-Dihydroneopterin <=> 7,8-Dihydromonapterin (R11073, EC 5.1.99.8). Catalysed by 7,8-dihydroneopterin aldolase/epimerase/oxygenase: folB.
* Tetrahydrofolate <=> THF-L-glutamate. ATP + Tetrahydrofolate + L-Glutamate <=> ADP + Orthophosphate + THF-L-glutamate (R00942, EC 6.3.2.17). Catalysed by dihydrofolate synthase / folylpolyglutamate synthase: CP971_22550.
* 4a-Hydroxytetrahydrobiopterin => Dihydrobiopterin. 4a-Hydroxytetrahydrobiopterin <=> Dihydrobiopterin + H2O (R04734, EC 4.2.1.96). Catalysed by 4a-hydroxytetrahydrobiopterin dehydratase: CP971_08650.
* Chorismate => 4-Amino-4-deoxychorismate. Chorismate + L-Glutamine <=> 4-Amino-4-deoxychorismate + L-Glutamate (R01716, EC 2.6.1.85). Catalysed by para-aminobenzoate synthetase component II: CP971_16365; para-aminobenzoate synthetase component I: CP971_26985.
* THF-polyglutamate <=> THF-polyglutamate. ATP + THF-polyglutamate(n) + L-Glutamate <=> ADP + Orthophosphate + THF-polyglutamate(n+1) (R04241, EC 6.3.2.17). Catalysed by dihydrofolate synthase / folylpolyglutamate synthase: CP971_22550.

[Compounds on the reference map, across all species]
GTP; Tetrahydrofolate; 5-Phospho-alpha-D-ribose 1-diphosphate; 4-Hydroxybenzoate; Chorismate; Glycolaldehyde; Dihydrobiopterin; Tetrahydrobiopterin; Dihydrofolate; Folate; 4-Aminobenzoate; Sepiapterin; Dihydropteroate; 5,6,7,8-Tetrahydromethanopterin; 6-(Hydroxymethyl)-7,8-dihydropterin; 2,5-Diamino-6-(5-phospho-D-ribosylamino)pyrimidin-4(3H)-one; Pyrimidodiazepine; 7,8-Dihydrobiopterin; THF-polyglutamate; 6-Pyruvoyltetrahydropterin; 6-Lactoyl-5,6,7,8-tetrahydropterin; 6-Hydroxymethyl-7,8-dihydropterin diphosphate; 7,8-Dihydroneopterin; 7,8-Dihydroneopterin 3'-triphosphate; Formamidopyrimidine nucleoside triphosphate; 2,5-Diaminopyrimidine nucleoside triphosphate; Molybdopterin; Dihydroneopterin phosphate; Neopterin; 7,8-Dihydromethanopterin; 2,5-Diamino-6-(5'-triphosphoryl-3',4'-trihydroxy-2'-oxopentyl)-amino-4-oxopyrimidine; Biopterin; THF-L-glutamate; 4-Amino-4-deoxychorismate; 4a-Hydroxytetrahydrobiopterin; 7-Cyano-7-carbaguanine; 7-Aminomethyl-7-carbaguanine; Molybdoenzyme molybdenum cofactor; Precursor Z; Tetrahydrosarcinapterin; Adenylated molybdopterin; Guanylyl molybdenum cofactor; 6-Carboxy-5,6,7,8-tetrahydropterin; 7-Carboxy-7-carbaguanine; L-threo-Tetrahydrobiopterin; 4-(beta-D-Ribofuranosyl)aniline 5'-phosphate; N-[(7,8-Dihydropterin-6-yl)methyl]-4-(beta-D-ribofuranosyl)aniline 5'-phosphate; 7,8-Dihydroneopterin 2'-phosphate; 7,8-Dihydroneopterin 2',3'-cyclic phosphate; 5,6,7,8-Tetrahydromonapterin; 7,8-Dihydromonapterin; 7,8-Dihydroxanthopterin; 7,8-Dihydromonapterin 3'-triphosphate; 4-(beta-D-Ribofuranosyl)phenol 5'-phosphate; (8S)-3',8-Cyclo-7,8-dihydroguanosine 5'-triphosphate; Cytidylyl molybdenum cofactor; Thio-molybdenum cofactor; 6-(1'-Hydroxy-2'-oxopropyl)-tetrahydropterin

[Related pathways]
* Purine metabolism; Benzoate degradation; Phenylalanine, tyrosine and tryptophan biosynthesis; One carbon pool by folate; Methane metabolism
